Organism: Aeromicrobium camelliae. Proteins placed by automatic annotation (unreviewed entries).

Sub-pathway: 2,5-dioxopentanoate from D-glucarate
Step 2 of 2: 5-dehydro-4-deoxyglucarate dehydratase (EC 4.2.1.41). Genes: kdgD (EHW97_05490, A0A3N6YFY5)
  5-dehydro-4-deoxy-D-glucarate + H(+) = 2,5-dioxopentanoate + CO2 + H2O [RHEA:24608]

Pathway: D-glucarate degradation (carbohydrate acid metabolism) in Aeromicrobium camelliae.
